Solute transport > carrier-mediated transport > MFS superfamily > ATP:ADP antiporter (NTT)
Secale cereale, MapMan bin assignment (PLAZA 5.0)

Identifier: 24.2.2.14
Parent bin: Solute transport > carrier-mediated transport > MFS superfamily

Genes assigned to this bin (2):
- GWHGASIY031713
- GWHGASIY015347
